Pathway: Biosynthesis of various plant secondary metabolites - Croceibacterium atlanticum
KEGG pathway aay00999
Organism: Croceibacterium atlanticum (Prokaryotes > Bacteria > Alphaproteobacteria > Croceibacterium)
Genes are placed on KEGG's reference pathway by orthology. The organism may not use every step.
Class: Metabolism > Biosynthesis of other secondary metabolites

Reactions
* L-Methionine => S-Adenosyl-L-methionine. Orthophosphate + Diphosphate + S-Adenosyl-L-methionine <=> ATP + L-Methionine + H2O (R00177, EC 2.5.1.6). Catalysed by S-adenosylmethionine synthetase: metK (WYH_02612).
* cis-beta-D-Glucosyl-2-hydroxycinnamate => cis-2-Hydroxycinnamate. cis-beta-D-Glucosyl-2-hydroxycinnamate + H2O <=> cis-2-Hydroxycinnamate + D-Glucose (R04998, EC 3.2.1.21). Catalysed by beta-glucosidase: bglX_2 (WYH_02209), bglX_1 (WYH_01400).
* 3-Dehydroshikimate => 3,5-Dehydroshikimate. 3-Dehydroshikimate + NADP+ <=> 3,5-Dehydroshikimate + NADPH + H+ (R12885, EC 1.1.1.25). Catalysed by shikimate dehydrogenase: aroE (WYH_02297).
